Protein homeostasis > ubiquitin-proteasome system > ubiquitin-fold protein conjugation > ubiquitin conjugation (ubiquitylation) > ubiquitin-ligase E3 activities > RING-domain E3 ligase activities > RING-H2-class ligase activities > ATL-subclass ligase
Triticum aestivum, MapMan bin assignment (PLAZA 5.0)

Identifier: 19.2.2.1.4.3.3.1
Parent bin: Protein homeostasis > ubiquitin-proteasome system > ubiquitin-fold protein conjugation > ubiquitin conjugation (ubiquitylation) > ubiquitin-ligase E3 activities > RING-domain E3 ligase activities > RING-H2-class ligase activities

Genes assigned to this bin (288):
LOC123039830, LOC123041436, LOC123042069, LOC123042201, LOC123042344, LOC123045614, LOC123045615, LOC123046262, LOC123046632, LOC123049380, LOC123049421, LOC123050143, LOC123050287, LOC123051214, LOC123053456, LOC123053457, LOC123054131, LOC123054505, LOC123054547, LOC123057550, LOC123057707, LOC123058121, LOC123058123, LOC123058124, LOC123058125,
LOC123058578, LOC123058579, LOC123058746, LOC123062967, LOC123064352, LOC123064739, LOC123065154, LOC123065679, LOC123066386, LOC123067248, LOC123067428, LOC123068278, LOC123069225, LOC123069226, LOC123071166, LOC123071842, LOC123073685, LOC123073848, LOC123074294, LOC123074295, LOC123074296, LOC123074297, LOC123074759, LOC123074945, LOC123075443,
LOC123077746, LOC123079208, LOC123080165, LOC123082204, LOC123082654, LOC123083087, LOC123083149, LOC123083150, LOC123085600, LOC123086356, LOC123089310, LOC123089369, LOC123089370, LOC123089514, LOC123091312, LOC123091532, LOC123091758, LOC123092289, LOC123092301, LOC123092430, LOC123094931, LOC123096491, LOC123096638, LOC123097753, LOC123099650,
LOC123100373, LOC123100423, LOC123100424, LOC123102346, LOC123103013, LOC123104039, LOC123107009, LOC123107184, LOC123107584, LOC123107679, LOC123107953, LOC123108180, LOC123109400, LOC123110519, LOC123111186, LOC123111846, LOC123112268, LOC123113378, LOC123113786, LOC123116314, LOC123116433, LOC123116718, LOC123117122, LOC123117198, LOC123117439,
LOC123119531, LOC123120192, LOC123120229, LOC123121413, LOC123121789, LOC123122552, LOC123122895, LOC123123200, LOC123124194, LOC123124941, LOC123125302, LOC123125688, LOC123125948, LOC123126172, LOC123127201, LOC123127987, LOC123128048, LOC123128387, LOC123128727, LOC123129040, LOC123129563, LOC123130121, LOC123130802, LOC123130905, LOC123131001,
LOC123131169, LOC123131482, LOC123132279, LOC123133834, LOC123134359, LOC123134561, LOC123135689, LOC123137165, LOC123137640, LOC123137832, LOC123138247, LOC123138796, LOC123138978, LOC123139405, LOC123139907, LOC123141220, LOC123141655, LOC123141746, LOC123144630, LOC123145084, LOC123145143, LOC123145502, LOC123145571, LOC123145858, LOC123146212,
LOC123147169, LOC123147186, LOC123147193, LOC123147230, LOC123147235, LOC123147239, LOC123147241, LOC123147690, LOC123147757, LOC123148432, LOC123149460, LOC123149662, LOC123149852, LOC123149967, LOC123149980, LOC123150121, LOC123150575, LOC123150730, LOC123150754, LOC123151613, LOC123153440, LOC123154603, LOC123154610, LOC123154912, LOC123155900,
LOC123156756, LOC123157042, LOC123157468, LOC123158183, LOC123158397, LOC123158929, LOC123159024, LOC123159374, LOC123160013, LOC123160437, LOC123160721, LOC123160856, LOC123161233, LOC123161303, LOC123161523, LOC123161524, LOC123161525, LOC123161526, LOC123162148, LOC123162379, LOC123162472, LOC123162653, LOC123162771, LOC123162980, LOC123163694,
LOC123164211, LOC123164411, LOC123164516, LOC123164748, LOC123164823, LOC123165371, LOC123165797, LOC123165832, LOC123166096, LOC123166257, LOC123166685, LOC123166686, LOC123166865, LOC123166889, LOC123167204, LOC123167387, LOC123167468, LOC123167765, LOC123167853, LOC123168035, LOC123168228, LOC123168519, LOC123168916, LOC123169302, LOC123169312,
LOC123169487, LOC123169642, LOC123169830, LOC123169917, LOC123170288, LOC123170294, LOC123170913, LOC123171015, LOC123171142, LOC123172202, LOC123179736, LOC123181542, LOC123181570, LOC123185515, LOC123185532, LOC123185533, LOC123186297, LOC123190024, LOC123190361, LOC123190401, LOC123190526, TraesCS1A03G0516000, TraesCS2A03G0745100, TraesCS3A03G0322000, TraesCS3A03G1067500,
TraesCS3B03G0394900, TraesCS3B03G0395300, TraesCS3B03G1368000, TraesCS3D03G0313900, TraesCS3D03G0314000, TraesCS3D03G0757100, TraesCS3D03G1094400, TraesCS4A03G0215300, TraesCS4A03G0519700, TraesCS4B03G0315200, TraesCS4D03G0491900, TraesCS5A03G0070400, TraesCS5A03G0071900, TraesCS5A03G0669500, TraesCS5A03G0944800, TraesCS5B03G1307900, TraesCS5D03G0091200, TraesCS5D03G0638900, TraesCS6A03G0218800, TraesCS6A03G0219500, TraesCS6B03G0307600, TraesCS6D03G0178900, TraesCS6D03G0880600, TraesCS7A03G0848900, TraesCS7A03G0849300,
TraesCS7A03G0849500, TraesCS7A03G0849700, TraesCS7A03G0849900, TraesCS7A03G0851200, TraesCS7A03G0851800, TraesCS7A03G1374200, TraesCS7B03G0658400, TraesCS7B03G0660400, TraesCS7B03G0660600, TraesCS7B03G1276100, TraesCS7D03G0788000, TraesCS7D03G0788700, TraesCS7D03G1267400
